Biotin biosynthesis in Coccomyxa subellipsoidea C-169

Class: Cofactor biosynthesis. Proteins placed by automatic annotation (unreviewed entries).

Other members. Genes: COCSUDRAFT_45922 (I0ZAB6)
